Protoheme biosynthesis in Nocardia pseudobrasiliensis

Class: Porphyrin-containing compound metabolism. Proteins placed by automatic annotation (unreviewed entries).

Member: coproporphyrin ferrochelatase (EC 4.99.1.9). Genes: cpfC (DFR76_103256, A0A370I8X3)
  Fe-coproporphyrin III + 2 H(+) = coproporphyrin III + Fe(2+) [RHEA:49572]
